A KEGG organism pathway
Organism: Carica papaya (papaya) (Eukaryotes > Plants > Eudicots > Papaya family)
The steps and any description are KEGG's general ones. This genome's genes are matched to them by orthology.

## Reaction sequence 1
1. L-Glutamate => N-Acetyl-L-glutamate. Acetyl-CoA + L-Glutamate <=> CoA + N-Acetyl-L-glutamate (R00259, EC 2.3.1.1). Catalysed by glutamate N-acetyltransferase / amino-acid N-acetyltransferase: 110820942; amino-acid N-acetyltransferase: 110822430.
2. N-Acetyl-L-glutamate => N-Acetyl-L-glutamate 5-phosphate. ATP + N-Acetyl-L-glutamate <=> ADP + N-Acetyl-L-glutamate 5-phosphate (R02649, EC 2.7.2.8). Catalysed by acetylglutamate kinase: NAGK (110822192).
3. N-Acetyl-L-glutamate 5-phosphate => N-Acetyl-L-glutamate 5-semialdehyde. N-Acetyl-L-glutamate 5-semialdehyde + Orthophosphate + NADP+ <=> N-Acetyl-L-glutamate 5-phosphate + NADPH + H+ (R03443, EC 1.2.1.38). Catalysed by N-acetyl-gamma-glutamyl-phosphate reductase: 110813692, 110818241.
4. N-Acetyl-L-glutamate 5-semialdehyde => N-Acetylornithine. N-Acetylornithine + 2-Oxoglutarate <=> N-Acetyl-L-glutamate 5-semialdehyde + L-Glutamate (R02283, EC 2.6.1.11). Catalysed by acetylornithine aminotransferase: WIN1 (110825897).
5. N-Acetylornithine => L-Ornithine. N-Acetylornithine + H2O <=> Acetate + L-Ornithine (R00669, EC 3.5.1.14, 3.5.1.16). Catalysed by acetylornithine deacetylase: 110826362; aminoacylase: 110816746, AQI (110821496). Alternatively: N-Acetylornithine + L-Glutamate <=> L-Ornithine + N-Acetyl-L-glutamate (R02282, EC 2.3.1.35). Catalysed by glutamate N-acetyltransferase / amino-acid N-acetyltransferase: 110820942.

## Reaction sequence 2
1. Carbamoyl phosphate + L-Ornithine => L-Citrulline. Carbamoyl phosphate + L-Ornithine <=> Orthophosphate + L-Citrulline (R01398, EC 2.1.3.3). Catalysed by ornithine carbamoyltransferase: OTC (110814383).
2. L-Citrulline + L-Aspartate => N-(L-Arginino)succinate. ATP + L-Citrulline + L-Aspartate <=> AMP + Diphosphate + N-(L-Arginino)succinate (R01954, EC 6.3.4.5). Catalysed by argininosuccinate synthase: 110810091.
3. N-(L-Arginino)succinate => L-Arginine + Fumarate. N-(L-Arginino)succinate <=> Fumarate + L-Arginine (R01086, EC 4.3.2.1). Catalysed by argininosuccinate lyase: 110818863.

## Reaction sequence 3 (genes listed for only part of it)
1. Ammonia => L-Glutamine. ATP + L-Glutamate + Ammonia <=> ADP + Orthophosphate + L-Glutamine (R00253, EC 6.3.1.2). Catalysed by glutamine synthetase: 110809751, GS2 (110819846), GLN1.3 (110823127), 110826001.
2. L-Glutamine => Carbamoyl phosphate. 2 ATP + L-Glutamine + HCO3- + H2O <=> 2 ADP + Orthophosphate + L-Glutamate + Carbamoyl phosphate (R00575, EC 6.3.5.5). Catalysed by carbamoyl-phosphate synthase small subunit: CARA (110816157).
3. Carbamoyl phosphate => L-Citrulline. Reaction R01398 (OTC), as in step 1 of reaction sequence 2.
4. L-Citrulline => N-(L-Arginino)succinate. Reaction R01954 (110810091), as in step 2 of reaction sequence 2.
5. N-(L-Arginino)succinate => L-Arginine. Reaction R01086 (110818863), as in step 3 of reaction sequence 2.
6. L-Arginine => CO2 + Ammonia. Reaction R13308. No gene is listed for this step.

## Further reactions
N-Acetyl-L-citrulline => L-Citrulline. N-Acetyl-L-citrulline + H2O <=> Acetate + L-Citrulline (R09107, EC 3.5.1.16). Catalysed by acetylornithine deacetylase: 110826362.
L-Arginine => L-Ornithine + Urea. L-Arginine + H2O <=> L-Ornithine + Urea (R00551, EC 3.5.3.1). Catalysed by arginase: ARGAH1 (110808369).
L-Glutamate <=> Ammonia. L-Glutamate + NAD+ + H2O <=> 2-Oxoglutarate + Ammonia + NADH + H+ (R00243, EC 1.4.1.3). Catalysed by glutamate dehydrogenase (NAD(P)+): GDH1 (110814895), 110820322.
L-Glutamate <=> Ammonia. L-Glutamate + NADP+ + H2O <=> 2-Oxoglutarate + Ammonia + NADPH + H+ (R00248, EC 1.4.1.3, 1.4.1.4). Catalysed by glutamate dehydrogenase (NAD(P)+): GDH1, 110820322; glutamate dehydrogenase (NADP+): 110808939.
L-Arginine <=> L-Citrulline. 2 L-Arginine + 4 Oxygen + 3 NADPH + 3 H+ <=> 2 Nitric oxide + 2 L-Citrulline + 3 NADP+ + 4 H2O (R00557, EC 1.14.13.39). Catalysed by nitric oxide-associated protein 1, plant: NOA1 (110823388).
L-Glutamine => Ammonia. L-Glutamine + H2O <=> L-Glutamate + Ammonia (R00256, EC 6.3.5.5). Catalysed by carbamoyl-phosphate synthase small subunit: CARA.
Urea => Ammonia + HCO3-. Urea + 2 H2O <=> HCO3- + 2 Ammonia (R13420, EC 3.5.1.5). Catalysed by urease: URE (110816000).
2-Oxoglutarate => L-Glutamate. L-Alanine + 2-Oxoglutarate <=> Pyruvate + L-Glutamate (R00258, EC 2.6.1.2). Catalysed by alanine transaminase: ALAAT2 (110818370); glutamate--glyoxylate aminotransferase: AOAT2 (110817151).
2-Oxoglutarate => L-Glutamate. L-Aspartate + 2-Oxoglutarate <=> Oxaloacetate + L-Glutamate (R00355, EC 2.6.1.1). Catalysed by aspartate aminotransferase, chloroplastic: ASP5 (110820879); aspartate aminotransferase, cytoplasmic: ASP3 (110812471); aspartate aminotransferase, mitochondrial: 110811613, ASP1 (110814752).

The pathway described above: Arginine biosynthesis - Carica papaya (papaya)
KEGG pathway cpap00220
Class: Metabolism > Amino acid metabolism

## Modules complete in this genome
Ornithine biosynthesis, glutamate => ornithine (M00028)
Arginine biosynthesis, ornithine => arginine (M00844)
